Pathway: Monobactam biosynthesis - Corynebacterium cystitidis
KEGG pathway ccys00261
Organism: Corynebacterium cystitidis (Prokaryotes > Bacteria > Actinomycetota > Corynebacterium)
Derived from the reference map by orthology, which does not show that the pathway is active here.
Class: Metabolism > Biosynthesis of other secondary metabolites

Reactions
- L-Aspartate => 4-Phospho-L-aspartate. ATP + L-Aspartate <=> ADP + 4-Phospho-L-aspartate (R00480, EC 2.7.2.4). Catalysed by aspartate kinase: lysC (SAMEA4530656_2341).
- Sulfate => Adenylyl sulfate. ATP + Sulfate <=> Diphosphate + Adenylyl sulfate (R00529, EC 2.7.7.4). Catalysed by sulfate adenylyltransferase subunit 1: cysNC (SAMEA4530656_0005); sulfate adenylyltransferase subunit 2: cysD (SAMEA4530656_0004).
- Pyruvate + L-Aspartate 4-semialdehyde => (2S,4S)-4-Hydroxy-2,3,4,5-tetrahydrodipicolinate. L-Aspartate 4-semialdehyde + Pyruvate <=> (2S,4S)-4-Hydroxy-2,3,4,5-tetrahydrodipicolinate + H2O (R10147, EC 4.3.3.7). Catalysed by 4-hydroxy-tetrahydrodipicolinate synthase: dapA (SAMEA4530656_0885).
- (2S,4S)-4-Hydroxy-2,3,4,5-tetrahydrodipicolinate => 2,3,4,5-Tetrahydrodipicolinate. 2,3,4,5-Tetrahydrodipicolinate + NAD+ + H2O <=> (2S,4S)-4-Hydroxy-2,3,4,5-tetrahydrodipicolinate + NADH + H+ (R04198, EC 1.17.1.8). Catalysed by 4-hydroxy-tetrahydrodipicolinate reductase: dapB (SAMEA4530656_0883).
- (2S,4S)-4-Hydroxy-2,3,4,5-tetrahydrodipicolinate => 2,3,4,5-Tetrahydrodipicolinate. 2,3,4,5-Tetrahydrodipicolinate + NADP+ + H2O <=> (2S,4S)-4-Hydroxy-2,3,4,5-tetrahydrodipicolinate + NADPH + H+ (R04199, EC 1.17.1.8). Catalysed by 4-hydroxy-tetrahydrodipicolinate reductase: dapB.

Other genes on the map
- asd (SAMEA4530656_2340): aspartate-semialdehyde dehydrogenase [K00133; EC 1.2.1.11]
